Organism: Arthrobacter yangruifuii. Proteins placed by automatic annotation (unreviewed entries).

Sub-pathway: L-seryl-tRNA(Sec) from L-serine and tRNA(Sec)
Step 1 of 1: serine--tRNA ligase (EC 6.1.1.11). Genes: serS (GD627_00665, A0A5N6MRD9)
  tRNA(Sec) + L-serine + ATP = L-seryl-tRNA(Sec) + AMP + diphosphate + H(+) [RHEA:42580]
  tRNA(Ser) + L-serine + ATP = L-seryl-tRNA(Ser) + AMP + diphosphate + H(+) [RHEA:12292]

Pathway: selenocysteinyl-tRNA(Sec) biosynthesis (aminoacyl-trna biosynthesis) in Arthrobacter yangruifuii.
